A KEGG organism pathway
Organism: Limnobaculum parvum (Prokaryotes > Bacteria > Enterobacteria > Limnobaculum)
Derived from the reference map by orthology, which does not show that the pathway is active here.

## Reaction sequence 1
1) D-Glucose 1-phosphate => dTDP-glucose. dTTP + D-Glucose 1-phosphate <=> Diphosphate + dTDP-glucose (R02328, EC 2.7.7.24). Catalysed by glucose-1-phosphate thymidylyltransferase: rfbA (HYN51_09725).
2) dTDP-glucose => dTDP-4-oxo-6-deoxy-D-glucose. dTDP-glucose <=> dTDP-4-oxo-6-deoxy-D-glucose + H2O (R06513, EC 4.2.1.46). Catalysed by dTDP-glucose 4,6-dehydratase: HYN51_09730.
3) dTDP-4-oxo-6-deoxy-D-glucose <=> dTDP-4-dehydro-beta-L-rhamnose (R06514, EC 5.1.3.13). Catalysed by dTDP-4-dehydrorhamnose 3,5-epimerase: rfbC (HYN51_14595), rfbC (HYN51_14545).
4) dTDP-4-dehydro-beta-L-rhamnose => dTDP-L-rhamnose. dTDP-L-rhamnose + NADP+ <=> dTDP-4-dehydro-beta-L-rhamnose + NADPH + H+ (R02777, EC 1.1.1.133). Catalysed by dTDP-4-dehydrorhamnose reductase: rfbD (HYN51_14600), HYN51_14540.

## Further reactions
- D-Glucose 1-phosphate <=> D-Glucose 6-phosphate (R08639, EC 5.4.2.2). Catalysed by phosphoglucomutase: HYN51_03315.
- 1D-myo-Inositol 3-phosphate => myo-Inositol. 1D-myo-Inositol 3-phosphate + H2O <=> myo-Inositol + Orthophosphate (R01187, EC 3.1.3.25). Catalysed by myo-inositol-1(or 4)-monophosphatase: HYN51_13875.

Name of this pathway: Streptomycin biosynthesis - Limnobaculum parvum
KEGG pathway lpv00521
Class: Metabolism > Biosynthesis of other secondary metabolites

Streptomycin is an aminocyclitol-aminoglycoside antibiotic produced by Streptomyces griseus. Streptomycin consists of aminocyclitol (streptidine), 6-deoxyhexose (streptose), and N-methyl-L-glucosamine moieties, which are formed by independent biosynthetic pathways. All of the moieties are derived from D-glucose. The streptidine moiety is synthesized via myo-inositol, which is then oxidized at C-1 and transaminated to give scyllo-inosamine. After phosphorylation, the compound is transamidinated by arginine. The same procedure is repeated at the C-3 position. The streptose moiety is made from D-glucose via a dTDP-glucose pathway. The exact biosynthetic route for the N-methyl-L-glucosamine moiety is unknown, though the biosynthetic gene cluster have been proposed.

## Modules complete in this genome
- dTDP-L-Rha biosynthesis, Glc-1P => dTDP-L-Rha (M00793)
